Glycogen biosynthesis in Boletus reticuloceps

Class: Glycan biosynthesis. Proteins placed by automatic annotation (unreviewed entries).

Member: glycogen(starch) synthase (EC 2.4.1.11). Genes: JVT61DRAFT_7391 (A0A8I2YHX3), JVT61DRAFT_4257 (A0A8I2YKF8), JVT61DRAFT_6225 (A0A8I2YKV9)
  [(1->4)-alpha-D-glucosyl](n) + UDP-alpha-D-glucose = [(1->4)-alpha-D-glucosyl](n+1) + UDP + H(+) [RHEA:18549]
Other members. Genes: JVT61DRAFT_12911 (A0A8I2YUI5)
